Pathway: Selenocompound metabolism - Desulfuromonas versatilis
KEGG pathway dve00450
Organism: Desulfuromonas versatilis (Prokaryotes > Bacteria > Thermodesulfobacteriota > Desulfuromonas)
Derived from the reference map by orthology, which does not show that the pathway is active here.
Class: Metabolism > Metabolism of other amino acids

[Reactions]
- Hydrogen selenide => Selenophosphoric acid. ATP + Hydrogen selenide + H2O <=> AMP + Selenophosphoric acid + Orthophosphate (R03595, EC 2.7.9.3). Catalysed by selenide, water dikinase: selD (DESUT3_10460).
- L-Seryl-tRNA(Sec) + Selenophosphoric acid => L-Selenocysteinyl-tRNA(Sec). L-Seryl-tRNA(Sec) + Selenophosphoric acid <=> L-Selenocysteinyl-tRNA(Sec) + Orthophosphate (R08219, EC 2.9.1.1). Catalysed by L-seryl-tRNA(Ser) seleniumtransferase: selA (DESUT3_10480).
- Selenate => Adenylyl selenate. ATP + Selenate <=> Diphosphate + Adenylyl selenate (R04929, EC 2.7.7.4). Catalysed by bifunctional enzyme CysN/CysC: DESUT3_25670; sulfate adenylyltransferase subunit 2: cysD (DESUT3_25680).
- L-Selenocysteine => L-Selenocystathionine. O-Phosphorylhomoserine + L-Selenocysteine <=> L-Selenocystathionine + Orthophosphate (R04944, EC 2.5.1.48). Catalysed by cystathionine gamma-synthase: DESUT3_35880.
- L-Selenocystathionine => Selenohomocysteine. L-Selenocystathionine + H2O <=> Selenohomocysteine + Ammonia + Pyruvate (R04941, EC 4.4.1.13). Catalysed by cysteine-S-conjugate beta-lyase: metC (DESUT3_35890).
- Selenohomocysteine => L-Selenomethionine. Selenohomocysteine + 5-Methyltetrahydropteroyltri-L-glutamate <=> L-Selenomethionine + Tetrahydropteroyltri-L-glutamate (R09365, EC 2.1.1.13). Catalysed by 5-methyltetrahydrofolate--homocysteine methyltransferase: metH (DESUT3_08670); methionine synthase / methylenetetrahydrofolate reductase (NADH): metF-2 (DESUT3_04310).
- L-Selenomethionine => Selenomethionyl-tRNA(Met). ATP + L-Selenomethionine + tRNA(Met) <=> AMP + Diphosphate + Selenomethionyl-tRNA(Met) (R04773, EC 6.1.1.10). Catalysed by methionyl-tRNA synthetase: metG (DESUT3_22050).
- L-Selenocysteine => L-Selenocystathionine. O-Succinyl-L-homoserine + L-Selenocysteine <=> L-Selenocystathionine + Succinate (R04946, EC 2.5.1.48). Catalysed by cystathionine gamma-synthase: DESUT3_35880.
- Selenite => Hydrogen selenide. Hydrogen selenide + 3 NADP+ + 3 H2O <=> Selenite + 3 NADPH + 5 H+ (R03596, EC 1.8.1.9). Catalysed by thioredoxin reductase (NADPH): trxB (DESUT3_35130), DESUT3_40650.
- Methylselenic acid => Methaneselenol. 2 NADPH + 2 H+ + Methylselenic acid <=> 2 NADP+ + 2 H2O + Methaneselenol (R09372, EC 1.8.1.9). Catalysed by thioredoxin reductase (NADPH): trxB, DESUT3_40650.
